Organism: Hydrogenivirga caldilitoris. Proteins placed by automatic annotation (unreviewed entries).

Sub-pathway: prephenate from chorismate
Step 1 of 1: chorismate mutase (EC 5.4.99.5); prephenate dehydratase (EC 4.2.1.51). Genes: BCF55_0571 (A0A497XTQ2)
  chorismate = prephenate [RHEA:13897]
  prephenate + H(+) = 3-phenylpyruvate + CO2 + H2O [RHEA:21648]

Pathway: prephenate biosynthesis (metabolic intermediate biosynthesis) in Hydrogenivirga caldilitoris.
